Ubiquinone biosynthesis in Vibrio nereis

Class: Cofactor biosynthesis. Proteins placed by automatic annotation (unreviewed entries).

Member: chorismate lyase (EC 4.1.3.40). Genes: ubiC (AKJ17_16080, A0A0M0HJK8)
  chorismate = 4-hydroxybenzoate + pyruvate [RHEA:16505]
Member: 4-hydroxybenzoate polyprenyltransferase (EC 2.5.1.39). Genes: ubiA (AKJ17_16075, A0A0M0HKI0)
  all-trans-octaprenyl diphosphate + 4-hydroxybenzoate = 4-hydroxy-3-(all-trans-octaprenyl)benzoate + diphosphate [RHEA:27782]
Member: 2-methoxy-6-polyprenyl-1,4-benzoquinol methylase (EC 2.1.1.201); demethylmenaquinone methyltransferase (EC 2.1.1.163). Genes: ubiE (AKJ17_12545, A0A0M0HLQ6)
  a 2-methoxy-6-(all-trans-polyprenyl)benzene-1,4-diol + S-adenosyl-L-methionine = a 5-methoxy-2-methyl-3-(all-trans-polyprenyl)benzene-1,4-diol + S-adenosyl-L-homocysteine + H(+) [RHEA:28286]
  a 2-demethylmenaquinol + S-adenosyl-L-methionine = a menaquinol + S-adenosyl-L-homocysteine + H(+) [RHEA:42640]
Member: 3-demethylubiquinol 3-O-methyltransferase (EC 2.1.1.64); 2-polyprenyl-6-hydroxyphenol methylase (EC 2.1.1.222). Genes: ubiG (AKJ17_09190, A0A0M0HPE7)
  a 3-demethylubiquinol + S-adenosyl-L-methionine = a ubiquinol + S-adenosyl-L-homocysteine + H(+) [RHEA:44380]
  a 3-(all-trans-polyprenyl)benzene-1,2-diol + S-adenosyl-L-methionine = a 2-methoxy-6-(all-trans-polyprenyl)phenol + S-adenosyl-L-homocysteine + H(+) [RHEA:31411]
Other members. Genes: AKJ17_14825 (A0A0M0HJT0), ubiU (AKJ17_15100, A0A0M0HK44), ubiF (AKJ17_16445, A0A0M0HK90), ubiV (AKJ17_15095, A0A0M0HKH9), AKJ17_14820 (A0A0M0HKQ5), ubiT (AKJ17_15110, A0A0M0HKW5), AKJ17_12905 (A0A0M0HLR9), ubiJ (AKJ17_12550, A0A0M0HMF4), ubiB (AKJ17_12555, A0A0M0HML0), ubiK (AKJ17_12635, A0A0M0HMM2)
